Pyrimidine metabolism - Cobetia amphilecti
KEGG pathway camh00240
Organism: Cobetia amphilecti (Prokaryotes > Bacteria > other Gammaproteobacteria > Cobetia)
Derived from the reference map by orthology, which does not show that the pathway is active here.
Class: Metabolism > Nucleotide metabolism

## Pyrimidine degradation, uracil => beta-alanine, thymine => 3-aminoisobutanoate (module M00046, complete in this genome)
Step 1: Uracil <=> 5,6-Dihydrouracil. 5,6-Dihydrouracil + NAD+ <=> Uracil + NADH + H+ (R00977, EC 1.3.1.1). Catalysed by dihydropyrimidine dehydrogenase (NAD+) subunit PreT: LCW13_02165; dihydropyrimidine dehydrogenase (NAD+) subunit PreA: preA (LCW13_02160).
Step 2: 5,6-Dihydrouracil <=> 3-Ureidopropionate. 5,6-Dihydrouracil + H2O <=> 3-Ureidopropionate (R02269, EC 3.5.2.2). Catalysed by dihydropyrimidinase: hydA (LCW13_02170).
Step 3: 3-Ureidopropionate => beta-Alanine. 3-Ureidopropionate + H2O <=> beta-Alanine + CO2 + Ammonia (R00905, EC 3.5.1.6). Catalysed by beta-ureidopropionase: LCW13_02175; beta-ureidopropionase / N-carbamoyl-L-amino-acid hydrolase: LCW13_07735, LCW13_09480.
Step 4: New starting compound: Thymine <=> (R)-5,6-Dihydrothymine. (R)-5,6-Dihydrothymine + NAD+ <=> Thymine + NADH + H+ (R11026, EC 1.3.1.1). Catalysed by dihydropyrimidine dehydrogenase (NAD+) subunit PreT: LCW13_02165; dihydropyrimidine dehydrogenase (NAD+) subunit PreA: preA.
Step 5: (R)-5,6-Dihydrothymine <=> (R)-3-Ureidoisobutyrate. (R)-5,6-Dihydrothymine + H2O <=> (R)-3-Ureidoisobutyrate (R03055, EC 3.5.2.2). Catalysed by dihydropyrimidinase: hydA.
Step 6: (R)-3-Ureidoisobutyrate => (R)-3-Amino-2-methylpropanoate. (R)-3-Ureidoisobutyrate + H2O <=> (R)-3-Amino-2-methylpropanoate + CO2 + Ammonia (R04666, EC 3.5.1.6). Catalysed by beta-ureidopropionase: LCW13_02175; beta-ureidopropionase / N-carbamoyl-L-amino-acid hydrolase: LCW13_07735, LCW13_09480.

## Pyrimidine deoxyribonucleotide biosynthesis, UDP => dTTP (module M00938, complete in this genome)
Step 1: UDP => dUDP. dUDP + Thioredoxin disulfide + H2O <=> Thioredoxin + UDP (R02018, EC 1.17.4.1). Catalysed by ribonucleoside-diphosphate reductase alpha chain: LCW13_01865; ribonucleoside-diphosphate reductase beta chain: LCW13_01860.
Step 2: dUDP <=> dUTP. ATP + dUDP <=> ADP + dUTP (R02331, EC 2.7.4.6). Catalysed by nucleoside-diphosphate kinase: ndk (LCW13_14475).
Step 3: dUTP => dUMP. dUTP + H2O <=> dUMP + Diphosphate (R02100, EC 3.6.1.23). Catalysed by dUTP diphosphatase: dut (LCW13_15725).
Step 4: dUMP => dTMP. dUMP + 5,10-Methylenetetrahydrofolate <=> Dihydrofolate + dTMP (R02101, EC 2.1.1.45). Catalysed by thymidylate synthase: LCW13_13275.
Step 5: dTMP => dTDP. ATP + dTMP <=> ADP + dTDP (R02094, EC 2.7.4.9). Catalysed by dTMP kinase: tmk (LCW13_04600).
Step 6: dTDP <=> dTTP. ATP + dTDP <=> ADP + dTTP (R02093, EC 2.7.4.6). Catalysed by nucleoside-diphosphate kinase: ndk.

## Pyrimidine ribonucleotide biosynthesis, UMP => UDP/UTP,CDP/CTP (module M00052, complete in this genome)
Step 1: UMP <=> UDP. ATP + UMP <=> ADP + UDP (R00158, EC 2.7.4.22). Catalysed by uridylate kinase: pyrH (LCW13_15580).
Step 2: UDP <=> UTP. ATP + UDP <=> ADP + UTP (R00156, EC 2.7.4.6). Catalysed by nucleoside-diphosphate kinase: ndk.
Step 3: UTP => CTP. ATP + UTP + Ammonia <=> ADP + Orthophosphate + CTP (R00571, EC 6.3.4.2). Catalysed by CTP synthase: LCW13_15305. Alternatively: ATP + UTP + L-Glutamine + H2O <=> ADP + Orthophosphate + CTP + L-Glutamate (R00573, EC 6.3.4.2). Catalysed by CTP synthase: LCW13_15305.
Step 4: CTP <=> CDP. ATP + CDP <=> ADP + CTP (R00570, EC 2.7.4.6). Catalysed by nucleoside-diphosphate kinase: ndk.

## Deoxyribonucleotide biosynthesis, ADP/GDP/CDP/UDP => dATP/dGTP/dCTP/dUTP (module M00053, complete in this genome)
Step 1: ADP => dADP. dADP + Thioredoxin disulfide + H2O <=> Thioredoxin + ADP (R02017, EC 1.17.4.1). Catalysed by ribonucleoside-diphosphate reductase alpha chain: LCW13_01865; ribonucleoside-diphosphate reductase beta chain: LCW13_01860.
Step 2: dADP => dATP. ATP + dADP <=> ADP + dATP (R01137, EC 2.7.4.6). Catalysed by nucleoside-diphosphate kinase: ndk.
Step 3: New starting compound: GDP => dGDP. dGDP + Thioredoxin disulfide + H2O <=> GDP + Thioredoxin (R02019, EC 1.17.4.1). Catalysed by ribonucleoside-diphosphate reductase alpha chain: LCW13_01865; ribonucleoside-diphosphate reductase beta chain: LCW13_01860.
Step 4: dGDP => dGTP. ATP + dGDP <=> ADP + dGTP (R01857, EC 2.7.4.6). Catalysed by nucleoside-diphosphate kinase: ndk.
Step 5: New starting compound: CDP => dCDP. dCDP + Thioredoxin disulfide + H2O <=> Thioredoxin + CDP (R02024, EC 1.17.4.1). Catalysed by ribonucleoside-diphosphate reductase alpha chain: LCW13_01865; ribonucleoside-diphosphate reductase beta chain: LCW13_01860.
Step 6: dCDP <=> dCTP. ATP + dCDP <=> ADP + dCTP (R02326, EC 2.7.4.6). Catalysed by nucleoside-diphosphate kinase: ndk.
Step 7: New starting compound: UDP => dUDP. Reaction R02018 (LCW13_01865, LCW13_01860), as in step 1 of module M00938.
Step 8: dUDP <=> dUTP. Reaction R02331 (ndk), as in step 2 of module M00938.

## De novo pyrimidine biosynthesis, glutamine (+ PRPP) => UMP (module M00051, partly present)
Step 1: L-Glutamine => Carbamoyl phosphate. 2 ATP + L-Glutamine + HCO3- + H2O <=> 2 ADP + Orthophosphate + L-Glutamate + Carbamoyl phosphate (R00575, EC 6.3.5.5). Catalysed by carbamoyl-phosphate synthase large subunit: carB (LCW13_00785); carbamoyl-phosphate synthase small subunit: carA (LCW13_00780).
Step 2: Carbamoyl phosphate => N-Carbamoyl-L-aspartate. Carbamoyl phosphate + L-Aspartate <=> Orthophosphate + N-Carbamoyl-L-aspartate (R01397, EC 2.1.3.2). Catalysed by aspartate carbamoyltransferase catalytic subunit: LCW13_00215.
Step 3: N-Carbamoyl-L-aspartate <=> (S)-Dihydroorotate. (S)-Dihydroorotate + H2O <=> N-Carbamoyl-L-aspartate (R01993, EC 3.5.2.3). Catalysed by dihydroorotase: LCW13_09030, LCW13_00220.
Step 4: (S)-Dihydroorotate <=> Orotate. (S)-Dihydroorotate + Quinone <=> Orotate + Hydroquinone (R01868, EC 1.3.5.2). Catalysed by dihydroorotate dehydrogenase: LCW13_13990.
Step 5: Orotate + 5-Phospho-alpha-D-ribose 1-diphosphate <=> Orotidine 5'-phosphate. Orotidine 5'-phosphate + Diphosphate <=> Orotate + 5-Phospho-alpha-D-ribose 1-diphosphate (R01870, EC 2.4.2.10). Catalysed by orotate phosphoribosyltransferase: pyrE (LCW13_16955).
Step 6: Orotidine 5'-phosphate => UMP. Orotidine 5'-phosphate <=> UMP + CO2 (R00965, EC 4.1.1.23). Catalysed by orotidine-5'-phosphate decarboxylase: pyrF (LCW13_03975).

## Further reactions
  Uracil => UMP. UMP + Diphosphate <=> Uracil + 5-Phospho-alpha-D-ribose 1-diphosphate (R00966, EC 2.4.2.9). Catalysed by uracil phosphoribosyltransferase: upp (LCW13_11945); pyrimidine operon attenuation protein / uracil phosphoribosyltransferase: pyrR (LCW13_00210).
  UMP => Uridine. UMP + H2O <=> Uridine + Orthophosphate (R00963, EC 3.1.3.5). Catalysed by 5'/3'-nucleotidase: surE (LCW13_13085); 5'-nucleotidase / UDP-sugar diphosphatase: ushA (LCW13_08395).
  UMP => Uracil. UMP + H2O <=> Uracil + D-Ribose 5-phosphate (R12955, EC 3.2.2.10). Catalysed by pyrimidine/purine-5'-nucleotide nucleosidase: ppnN (LCW13_11610).
  Uridine => Uracil. Uridine + H2O <=> Uracil + D-Ribose (R01080, EC 3.2.2.3, 3.2.2.8). Catalysed by pyrimidine-specific ribonucleoside hydrolase: rihA (LCW13_09415).
  Uridine <=> Uracil. Uridine + Orthophosphate <=> Uracil + alpha-D-Ribose 1-phosphate (R01876, EC 2.4.2.2). Catalysed by purine/pyrimidine-nucleoside phosphorylase: LCW13_12460.
  dUMP => dUDP. ATP + dUMP <=> ADP + dUDP (R02098, EC 2.7.4.9). Catalysed by dTMP kinase: tmk.
  dUMP => Deoxyuridine. dUMP + H2O <=> Deoxyuridine + Orthophosphate (R02102, EC 3.1.3.5). Catalysed by 5'/3'-nucleotidase: surE; 5'-nucleotidase / UDP-sugar diphosphatase: ushA.
  dTMP => Thymidine. dTMP + H2O <=> Thymidine + Orthophosphate (R01569, EC 3.1.3.5). Catalysed by 5'/3'-nucleotidase: surE; 5'-nucleotidase / UDP-sugar diphosphatase: ushA.
  dTMP => Thymine. dTMP + H2O <=> Thymine + 2-Deoxy-D-ribose 1-phosphate (R12956, EC 3.2.2.10). Catalysed by pyrimidine/purine-5'-nucleotide nucleosidase: ppnN.
  Thymidine <=> Thymine + 2-Deoxy-D-ribose 1-phosphate. Thymidine + Orthophosphate <=> Thymine + 2-Deoxy-D-ribose 1-phosphate (R01570, EC 2.4.2.2). Catalysed by purine/pyrimidine-nucleoside phosphorylase: LCW13_12460.
  dTTP => dTMP. dTTP + H2O <=> dTMP + Diphosphate (R11323, EC 3.6.1.9, 3.6.1.-). Catalysed by nucleoside triphosphate diphosphatase: mazG (LCW13_04790); nucleoside triphosphate pyrophosphatase: LCW13_03490.
  UTP => UMP. UTP + H2O <=> UMP + Diphosphate (R00662, EC 3.6.1.9, 3.6.1.-). Catalysed by nucleoside triphosphate diphosphatase: mazG; nucleoside triphosphate pyrophosphatase: LCW13_03490; UTP pyrophosphatase: LCW13_16830.
  CTP => CMP. CTP + H2O <=> CMP + Diphosphate (R00515, EC 3.6.1.9, 3.6.1.-). Catalysed by nucleoside triphosphate diphosphatase: mazG; nucleoside triphosphate pyrophosphatase: LCW13_03490.
  CMP => Cytosine. CMP + H2O <=> Cytosine + D-Ribose 5-phosphate (R00510, EC 3.2.2.10). Catalysed by pyrimidine/purine-5'-nucleotide nucleosidase: ppnN.
  Cytosine => Uracil. Cytosine + H2O <=> Uracil + Ammonia (R00974, EC 3.5.4.1). Catalysed by cytosine/creatinine deaminase: LCW13_04965.
  Cytosine <=> Cytidine. Cytidine + Orthophosphate <=> Cytosine + alpha-D-Ribose 1-phosphate (R02296, EC 2.4.2.2). Catalysed by purine/pyrimidine-nucleoside phosphorylase: LCW13_12460.
  CMP => Cytidine. CMP + H2O <=> Cytidine + Orthophosphate (R00511, EC 3.1.3.5). Catalysed by 5'/3'-nucleotidase: surE; 5'-nucleotidase / UDP-sugar diphosphatase: ushA.
  CMP <=> CDP. ATP + CMP <=> ADP + CDP (R00512, EC 2.7.4.25). Catalysed by CMP/dCMP kinase: cmk (LCW13_13380).
  dCMP => Deoxycytidine. dCMP + H2O <=> Deoxycytidine + Orthophosphate (R01664, EC 3.1.3.5). Catalysed by 5'/3'-nucleotidase: surE; 5'-nucleotidase / UDP-sugar diphosphatase: ushA.
  dCMP <=> dCDP. ATP + dCMP <=> ADP + dCDP (R01665, EC 2.7.4.25). Catalysed by CMP/dCMP kinase: cmk.
  2'-Deoxy-5-hydroxymethylcytidine-5'-diphosphate => 2'-Deoxy-5-hydroxymethylcytidine-5'-triphosphate. 2'-Deoxy-5-hydroxymethylcytidine-5'-diphosphate + ATP <=> 2'-Deoxy-5-hydroxymethylcytidine-5'-triphosphate + ADP (R00139, EC 2.7.4.6). Catalysed by nucleoside-diphosphate kinase: ndk.
  dCTP => dUTP. dCTP + H2O <=> dUTP + Ammonia (R02325, EC 3.5.4.13). Catalysed by dCTP deaminase: dcd (LCW13_11675).
  Cytidine => Cytosine. Cytidine + H2O <=> Cytosine + D-Ribose (R02137, EC 3.2.2.8). Catalysed by pyrimidine-specific ribonucleoside hydrolase: rihA.
  5-Methylcytosine => Thymine. 5-Methylcytosine + H2O <=> Thymine + Ammonia (R01411, EC 3.5.4.1). Catalysed by cytosine/creatinine deaminase: LCW13_04965.
  2',3'-Cyclic UMP => 3'-UMP. 2',3'-Cyclic UMP + H2O <=> 3'-UMP (R03538, EC 3.1.4.16). Catalysed by 2',3'-cyclic-nucleotide 2'-phosphodiesterase / 3'-nucleotidase: LCW13_07880.
  3'-UMP => Uridine. 3'-UMP + H2O <=> Uridine + Orthophosphate (R01877, EC 3.1.3.6). Catalysed by 2',3'-cyclic-nucleotide 2'-phosphodiesterase / 3'-nucleotidase: LCW13_07880; 5'/3'-nucleotidase: surE.
  2',3'-Cyclic CMP => 3'-CMP. 2',3'-Cyclic CMP + H2O <=> 3'-CMP (R03929, EC 3.1.4.16). Catalysed by 2',3'-cyclic-nucleotide 2'-phosphodiesterase / 3'-nucleotidase: LCW13_07880.
  3'-CMP => Cytidine. 3'-CMP + H2O <=> Cytidine + Orthophosphate (R02370, EC 3.1.3.6). Catalysed by 2',3'-cyclic-nucleotide 2'-phosphodiesterase / 3'-nucleotidase: LCW13_07880; 5'/3'-nucleotidase: surE.

## Modules complete in this genome
  Pyrimidine degradation, uracil => beta-alanine, thymine => 3-aminoisobutanoate (M00046)
  Pyrimidine ribonucleotide biosynthesis, UMP => UDP/UTP,CDP/CTP (M00052)
  Deoxyribonucleotide biosynthesis, ADP/GDP/CDP/UDP => dATP/dGTP/dCTP/dUTP (M00053)
  Pyrimidine deoxyribonucleotide biosynthesis, UDP => dTTP (M00938)
